Aminoacyl-tRNA biosynthesis in Postia placenta (strain ATCC 44394 / Madison 698-R)
Subsystem of Path2Models BMID000000140988, a genome-scale metabolic model of Postia placenta (strain ATCC 44394 / Madison 698-R). It holds 7 reactions and 7 genes.
The model assigns no subsystems; reactions are grouped by the KEGG pathway of their KEGG reaction, so a group may be only a fragment of its pathway. Arrows are two-way because the pipeline did not curate directions.

reaction | equation | compartment | EC | gene rule | PMID
10-Formyltetrahydrofolate:L-methionyl-tRNA N-formyltransferase | (6S)-5,6,7,8-tetrahydrofolate + N-formylmethionyl-tRNA(fMet) <=> 10-formyltetrahydrofolate(2-) + Met-tRNA(Met) | intracellular | 2.1.2.9 | POSPLDRAFT_92313 | -
L-Methionine:tRNAMet ligase (AMP-forming) | H(+) + diphosphate(3-) + AMP + Met-tRNA(Met) <=> ATP + L-methionine zwitterion + tRNA(Met) | intracellular | 6.1.1.10 | POSPLDRAFT_51319 | -
L-Aspartate:tRNA(Asp) ligase (AMP-forming) | ATP + L-aspartate(1-) + tRNA(Asp) <=> diphosphate(3-) + AMP + L-aspartyl-tRNA(Asn) | intracellular | 6.1.1.12, 6.1.1.23 | POSPLDRAFT_94763 | -
L-Isoleucine:tRNA(Ile) ligase (AMP-forming) | H(+) + diphosphate(3-) + AMP + L-isoleucyl-tRNA(Ile) <=> L-isoleucine zwitterion + ATP + tRNA(Ile) | intracellular | 6.1.1.5 | POSPLDRAFT_102717 | -
L-Asparagine:tRNA(Asn) ligase (AMP-forming) | H(+) + diphosphate(3-) + AMP + Asn-tRNA(Asn) <=> L-asparagine zwitterion + ATP + tRNA(Asn) | intracellular | 6.1.1.22 | POSPLDRAFT_31159 | -
L-Phenylalanine:tRNA(Ala) ligase (AMP-forming) | H(+) + diphosphate(3-) + AMP + L-phenylalanyl-tRNA(Phe) <=> ATP + tRNA(Phe) + L-phenylalanine | intracellular | 6.1.1.20 | POSPLDRAFT_88321 | -
L-Threonine:tRNA(Thr) ligase (AMP-forming) | H(+) + diphosphate(3-) + AMP + L-threonyl-tRNA(Thr) <=> L-threonine zwitterion + ATP + tRNA(Thr) | intracellular | 6.1.1.3 | POSPLDRAFT_88951 | -

Genes: POSPLDRAFT_92313, POSPLDRAFT_102717, POSPLDRAFT_31159, POSPLDRAFT_88321, POSPLDRAFT_94763, POSPLDRAFT_51319, POSPLDRAFT_88951